One subsystem of EMBL GEMs Tropicimonas isoalkanivorans DSM 19548, a genome-scale metabolic model of Tropicimonas isoalkanivorans DSM 19548: 5 reactions and 2 genes.
The model file names no subsystems; reactions are grouped by the subsystem or pathway that their identifiers have in BiGG, VMH, KEGG or MetaCyc, so a group may be only a fragment of its pathway.

1. 6-phospho-beta-galactosidase
   H2O + Lactose-6-phosphate -> D-Glucose + D-Galactose 6-phosphate  (cytosol)
   Genes: WP_093360969.1

2. Galactose-6-phosphate isomerase
   D-Galactose 6-phosphate <-> D-Tagatose 6-phosphate  (cytosol)

3. Raffinose galactohydrolase, EC 3.2.1.22
   H2O + Raffinose -> D-Galactose + Sucrose  (cytosol)
   Genes: WP_093360159.1

4. Beta-glucuronidase (tryptophanyl)
   H2O + Tryptophanyl-beta-D-glucuronide -> D-Glucuronate + H+ + L-Tryptophan  (cytosol)

5. Glucuronosyltransferase (tryptophanyl)
   L-Tryptophan + UDP-D-glucuronate <-> UDP + Tryptophanyl-beta-D-glucuronide  (cytosol)

Genes: WP_093360969.1, WP_093360159.1

Subsystem: Galactose metabolism